Pathway: Purine metabolism - Candidatus Steffania adelgidicola
KEGG pathway sade00230
Organism: Candidatus Steffania adelgidicola (Prokaryotes > Bacteria > other Gammaproteobacteria > Steffania)
Genes are placed on KEGG's reference pathway by orthology. The organism may not use every step.
Only part of this genome's gene assignments is listed here.
Class: Metabolism > Nucleotide metabolism

Guanine ribonucleotide biosynthesis, IMP => GDP,GTP (module M00050, complete in this genome):
1. IMP => Xanthosine 5'-phosphate. IMP + NAD+ + H2O <=> Xanthosine 5'-phosphate + NADH + H+ (R01130, EC 1.1.1.205). Catalysed by IMP dehydrogenase: guaB (GFK82_00275).
2. Xanthosine 5'-phosphate => GMP. ATP + Xanthosine 5'-phosphate + Ammonia <=> AMP + Diphosphate + GMP (R01230, EC 6.3.5.2). Catalysed by GMP synthase (glutamine-hydrolysing): guaA (GFK82_00276). Alternatively: ATP + Xanthosine 5'-phosphate + L-Glutamine + H2O <=> AMP + Diphosphate + GMP + L-Glutamate (R01231, EC 6.3.5.2). Catalysed by GMP synthase (glutamine-hydrolysing): guaA.
3. GMP <=> GDP. ATP + GMP <=> ADP + GDP (R00332, EC 2.7.4.8). Catalysed by guanylate kinase: gmk (GFK82_00631).
4. GDP <=> GTP. ATP + GDP <=> ADP + GTP (R00330, EC 2.7.4.6). Catalysed by nucleoside-diphosphate kinase: ndk (GFK82_00575).

Adenine ribonucleotide biosynthesis, IMP => ADP,ATP (module M00049, complete in this genome):
1. IMP => N6-(1,2-Dicarboxyethyl)-AMP. GTP + IMP + L-Aspartate <=> GDP + Orthophosphate + N6-(1,2-Dicarboxyethyl)-AMP (R01135, EC 6.3.4.4). Catalysed by adenylosuccinate synthase: purA (GFK82_00010).
2. N6-(1,2-Dicarboxyethyl)-AMP => AMP. N6-(1,2-Dicarboxyethyl)-AMP <=> Fumarate + AMP (R01083, EC 4.3.2.2). Catalysed by adenylosuccinate lyase: purB (GFK82_00203).
3. AMP <=> ADP. ATP + AMP <=> 2 ADP (R00127, EC 2.7.4.3). Catalysed by adenylate kinase: adk (GFK82_00346).
4. ADP <=> ATP. ATP + NDP <=> ADP + Nucleoside triphosphate (R00331, EC 2.7.4.6). Catalysed by nucleoside-diphosphate kinase: ndk.

Deoxyribonucleotide biosynthesis, ADP/GDP/CDP/UDP => dATP/dGTP/dCTP/dUTP (module M00053, complete in this genome):
1. ADP => dADP. dADP + Thioredoxin disulfide + H2O <=> Thioredoxin + ADP (R02017, EC 1.17.4.1). Catalysed by ribonucleoside-diphosphate reductase alpha chain: nrdE (GFK82_00019); ribonucleoside-diphosphate reductase beta chain: nrdF (GFK82_00018).
2. dADP <=> dATP. ATP + dADP <=> ADP + dATP (R01137, EC 2.7.4.6). Catalysed by nucleoside-diphosphate kinase: ndk.
3. New starting compound: GDP => dGDP. dGDP + Thioredoxin disulfide + H2O <=> GDP + Thioredoxin (R02019, EC 1.17.4.1). Catalysed by ribonucleoside-diphosphate reductase alpha chain: nrdE; ribonucleoside-diphosphate reductase beta chain: nrdF.
4. dGDP <=> dGTP. ATP + dGDP <=> ADP + dGTP (R01857, EC 2.7.4.6). Catalysed by nucleoside-diphosphate kinase: ndk.
5. New starting compound: CDP => dCDP. dCDP + Thioredoxin disulfide + H2O <=> Thioredoxin + CDP (R02024, EC 1.17.4.1). Catalysed by ribonucleoside-diphosphate reductase alpha chain: nrdE; ribonucleoside-diphosphate reductase beta chain: nrdF.
6. dCDP => dCTP. ATP + dCDP <=> ADP + dCTP (R02326, EC 2.7.4.6). Catalysed by nucleoside-diphosphate kinase: ndk.
7. New starting compound: UDP => dUDP. dUDP + Thioredoxin disulfide + H2O <=> Thioredoxin + UDP (R02018, EC 1.17.4.1). Catalysed by ribonucleoside-diphosphate reductase alpha chain: nrdE; ribonucleoside-diphosphate reductase beta chain: nrdF.
8. dUDP => dUTP. ATP + dUDP <=> ADP + dUTP (R02331, EC 2.7.4.6). Catalysed by nucleoside-diphosphate kinase: ndk.

Guanine ribonucleotide degradation, GMP => Urate (module M00959, partly present):
1. GMP => Guanosine. GMP + H2O <=> Guanosine + Orthophosphate (R01227, EC 3.1.3.5). Catalysed by 5'/3'-nucleotidase: surE (GFK82_00191).
2. Guanosine <=> Guanine. Guanosine + Orthophosphate <=> Guanine + alpha-D-Ribose 1-phosphate (R02147, EC 2.4.2.1). Catalysed by purine-nucleoside phosphorylase: deoD (GFK82_00205).
3. Guanine => Xanthine. Reaction R01676.
4. Xanthine => Urate. Reaction R02103 or R02107.

Further reactions:
- 1-(5'-Phosphoribosyl)-5-amino-4-(N-succinocarboxamide)-imidazole <=> 1-(5'-Phosphoribosyl)-5-amino-4-imidazolecarboxamide. 1-(5'-Phosphoribosyl)-5-amino-4-(N-succinocarboxamide)-imidazole <=> Fumarate + 1-(5'-Phosphoribosyl)-5-amino-4-imidazolecarboxamide (R04559, EC 4.3.2.2). Catalysed by adenylosuccinate lyase: purB.
- 1-(5'-Phosphoribosyl)-5-amino-4-imidazolecarboxamide => 1-(5'-Phosphoribosyl)-5-formamido-4-imidazolecarboxamide. 10-Formyltetrahydrofolate + 1-(5'-Phosphoribosyl)-5-amino-4-imidazolecarboxamide <=> Tetrahydrofolate + 1-(5'-Phosphoribosyl)-5-formamido-4-imidazolecarboxamide (R04560, EC 2.1.2.3). Catalysed by phosphoribosylaminoimidazolecarboxamide formyltransferase / IMP cyclohydrolase: purH (GFK82_00796).
- 1-(5'-Phosphoribosyl)-5-formamido-4-imidazolecarboxamide <=> IMP. IMP + H2O <=> 1-(5'-Phosphoribosyl)-5-formamido-4-imidazolecarboxamide (R01127, EC 3.5.4.10). Catalysed by phosphoribosylaminoimidazolecarboxamide formyltransferase / IMP cyclohydrolase: purH.
- IMP => Inosine. IMP + H2O <=> Inosine + Orthophosphate (R01126, EC 3.1.3.5). Catalysed by 5'/3'-nucleotidase: surE.
- AMP => Adenosine. AMP + H2O <=> Adenosine + Orthophosphate (R00183, EC 3.1.3.5). Catalysed by 5'/3'-nucleotidase: surE.
- Inosine <=> Hypoxanthine. Inosine + Orthophosphate <=> Hypoxanthine + alpha-D-Ribose 1-phosphate (R01863, EC 2.4.2.1). Catalysed by purine-nucleoside phosphorylase: deoD.
- D-Ribose 5-phosphate => 5-Phospho-alpha-D-ribose 1-diphosphate. ATP + D-Ribose 5-phosphate <=> AMP + 5-Phospho-alpha-D-ribose 1-diphosphate (R01049, EC 2.7.6.1). Catalysed by ribose-phosphate pyrophosphokinase: prs (GFK82_00356).
- Hypoxanthine => IMP. IMP + Diphosphate <=> Hypoxanthine + 5-Phospho-alpha-D-ribose 1-diphosphate (R01132, EC 2.4.2.8). Catalysed by hypoxanthine phosphoribosyltransferase: hpt (GFK82_00372).
- Adenine <=> Deoxyadenosine. Deoxyadenosine + Orthophosphate <=> Adenine + 2-Deoxy-D-ribose 1-phosphate (R02557, EC 2.4.2.1). Catalysed by purine-nucleoside phosphorylase: deoD.
- dAMP <=> dADP. ATP + dAMP <=> ADP + dADP (R01547, EC 2.7.4.3). Catalysed by adenylate kinase: adk.
- dAMP <=> Deoxyadenosine. dAMP + H2O <=> Deoxyadenosine + Orthophosphate (R02088, EC 3.1.3.5, 3.1.3.89). Catalysed by 5'/3'-nucleotidase: surE; 5'-deoxynucleotidase: yfbR (GFK82_00669).
- Deoxyinosine <=> Hypoxanthine. Deoxyinosine + Orthophosphate <=> Hypoxanthine + 2-Deoxy-D-ribose 1-phosphate (R02748, EC 2.4.2.1). Catalysed by purine-nucleoside phosphorylase: deoD.
- Adenosine <=> Adenine. Adenosine + Orthophosphate <=> Adenine + alpha-D-Ribose 1-phosphate (R01561, EC 2.4.2.1). Catalysed by purine-nucleoside phosphorylase: deoD.
- Xanthine => Xanthosine 5'-phosphate. Xanthosine 5'-phosphate + Diphosphate <=> Xanthine + 5-Phospho-alpha-D-ribose 1-diphosphate (R02142, EC 2.4.2.8). Catalysed by hypoxanthine phosphoribosyltransferase: hpt.
- Xanthosine 5'-phosphate => Xanthosine. Xanthosine 5'-phosphate + H2O <=> Xanthosine + Orthophosphate (R02719, EC 3.1.3.5). Catalysed by 5'/3'-nucleotidase: surE.
- Xanthosine <=> Xanthine. Xanthosine + Orthophosphate <=> Xanthine + alpha-D-Ribose 1-phosphate (R02297, EC 2.4.2.1). Catalysed by purine-nucleoside phosphorylase: deoD.
- P1,P4-Bis(5'-adenosyl)tetraphosphate => ADP. P1,P4-Bis(5'-adenosyl)tetraphosphate + H2O <=> 2 ADP (R00125, EC 3.6.1.41). Catalysed by bis(5'-nucleosyl)-tetraphosphatase (symmetrical): apaH (GFK82_00803).
- Guanine => GMP. GMP + Diphosphate <=> Guanine + 5-Phospho-alpha-D-ribose 1-diphosphate (R01229, EC 2.4.2.8). Catalysed by hypoxanthine phosphoribosyltransferase: hpt.
- dGMP <=> Deoxyguanosine. dGMP + H2O <=> Deoxyguanosine + Orthophosphate (R01968, EC 3.1.3.5, 3.1.3.89). Catalysed by 5'/3'-nucleotidase: surE; 5'-deoxynucleotidase: yfbR.
- dGMP <=> dGDP. ATP + dGMP <=> ADP + dGDP (R02090, EC 2.7.4.8). Catalysed by guanylate kinase: gmk.
- N6-Succino-2-amino-2'-deoxyadenylate => dZMP. N6-Succino-2-amino-2'-deoxyadenylate <=> dZMP + Fumarate (R12851, EC 4.3.2.2). Catalysed by adenylosuccinate lyase: purB.
- dZMP => dZDP. dZMP + ATP <=> dZDP + ADP (R12852, EC 2.7.4.8). Catalysed by guanylate kinase: gmk.
- dZDP => dZTP. dZDP + ATP <=> dZTP + ADP (R12853, EC 2.7.4.6). Catalysed by nucleoside-diphosphate kinase: ndk.
- Deoxyguanosine <=> Guanine. Deoxyguanosine + Orthophosphate <=> Guanine + 2-Deoxy-D-ribose 1-phosphate (R01969, EC 2.4.2.1). Catalysed by purine-nucleoside phosphorylase: deoD.
- GTP => Guanosine 3'-diphosphate 5'-triphosphate. ATP + GTP <=> AMP + Guanosine 3'-diphosphate 5'-triphosphate (R00429, EC 2.7.6.5). Catalysed by GTP diphosphokinase / guanosine-3',5'-bis(diphosphate) 3'-diphosphatase: spoT (GFK82_00633).
- Guanosine 3',5'-bis(diphosphate) <=> GDP. Guanosine 3',5'-bis(diphosphate) + H2O <=> GDP + Diphosphate (R00336, EC 3.1.7.2). Catalysed by GTP diphosphokinase / guanosine-3',5'-bis(diphosphate) 3'-diphosphatase: spoT.
- IDP <=> ITP. ATP + IDP <=> ADP + ITP (R00722, EC 2.7.4.6). Catalysed by nucleoside-diphosphate kinase: ndk.
- alpha-D-Ribose 1-phosphate <=> D-Ribose 5-phosphate (R01057, EC 5.4.2.2, 5.4.2.7). Catalysed by phosphoglucomutase: pgm (GFK82_00533); phosphopentomutase: deoB (GFK82_00206).
- dIDP <=> dITP. ATP + dIDP <=> ADP + dITP (R03530, EC 2.7.4.6). Catalysed by nucleoside-diphosphate kinase: ndk.
- 3'-AMP => Adenosine. 3'-AMP + H2O <=> Adenosine + Orthophosphate (R01562, EC 3.1.3.6). Catalysed by 5'/3'-nucleotidase: surE.
- Guanosine 3'-phosphate => Guanosine. Guanosine 3'-phosphate + H2O <=> Guanosine + Orthophosphate (R02148, EC 3.1.3.6). Catalysed by 5'/3'-nucleotidase: surE.

Modules complete in this genome:
- Adenine ribonucleotide biosynthesis, IMP => ADP,ATP (M00049)
- Guanine ribonucleotide biosynthesis, IMP => GDP,GTP (M00050)
- Deoxyribonucleotide biosynthesis, ADP/GDP/CDP/UDP => dATP/dGTP/dCTP/dUTP (M00053)
- PRPP biosynthesis, ribose-5P => PRPP (M00005)
